MapMan bin: Protein homeostasis > ubiquitin-proteasome system > ubiquitin-fold protein conjugation > Cullin-based ubiquitylation complexes > CUL3-BTB E3 ubiquitin ligase complexes > BTB/POZ substrate adaptor activities > substate adaptor (BT)
Species: Lolium perenne
Database: MapMan bin assignment (PLAZA 5.0)
Identifier: 19.2.2.8.2.2.4
Parent bin: Protein homeostasis > ubiquitin-proteasome system > ubiquitin-fold protein conjugation > Cullin-based ubiquitylation complexes > CUL3-BTB E3 ubiquitin ligase complexes > BTB/POZ substrate adaptor activities

Genes assigned to this bin (4):
V3.Lp_chr2_0G15946, V3.Lp_chr2_0G15942, V3.Lp_chr3_0G21572, V3.Lp_chr6_0G11014
